Organism: Erythranthe guttata

Inferred computationally, by protein orthology, from the curated rice pathway; names of forms and residue numbers follow that pathway's proteins.

Steps, following the curated links (steps without a link are placed after those that make their inputs):

Step 1. Conversion of arginine to ornithine
H2O + L-Arg -> Urea + L-Orn
Takes place in: mitochondrial matrix
Enzyme or catalyst: Migut.B01616.1, arginase activity (EC 3.5.3.1)
Where:
  L-Arg = L-argininium(1+)
  L-Orn = L-ornithinium(1+)
Follows, from another pathway: Synthesis of Arginine from L-argininosuccinate
Next: step 2

Step 2. Conversion of ornithine to glutamate g-semialdehyde
L-Orn + 2OG -> L-Glu5S + L-Glu
Takes place in: mitochondrial matrix
Enzyme or catalyst: Migut.M00893.1, L-ornithine transaminase activity (EC 2.6.1.13)
Where:
  2OG = 2-oxoglutarate(2-)
  L-Glu5S = L-glutamic 5-semialdehyde zwitterion
  L-Glu = L-glutamate(1-)

Step 3. Conversion of P5C to L-Pro
1PYR-5COOH + NAD(P)H + H+ -> L-Pro + NAD(P)+
Takes place in: cytosol
Enzyme or catalyst: Migut.K00123.1, pyrroline-5-carboxylate reductase activity (EC 1.5.1.2)
Where:
  1PYR-5COOH = (S)-1-pyrroline-5-carboxylate
  L-Pro = L-proline zwitterion

Members (3): Migut.B01616.1, Migut.K00123.1, Migut.M00893.1

Pathway: Arginine degradation
Plant Reactome R-MGU-1119289; GO: obsolete L-arginine catabolic process to proline via ornithine (GO:0010121)

Part of: Amino acid biosynthesis